RNA processing > pre-mRNA splicing > U2-type-intron-specific major spliceosome > U2 small nuclear ribonucleoprotein particle (snRNP) > pre-mRNA splicing factor (SFPS/DRT111)
Eragrostis curvula, MapMan bin assignment (PLAZA 5.0)

Identifier: 16.2.1.2.8
Parent bin: RNA processing > pre-mRNA splicing > U2-type-intron-specific major spliceosome > U2 small nuclear ribonucleoprotein particle (snRNP)

Genes assigned to this bin (2):
- EJB05_46158
- EJB05_46126
